Glycerol degradation via glycerol kinase pathway in Hominimerdicola alba 8

Class: Polyol metabolism. Proteins placed by automatic annotation (unreviewed entries).

Sub-pathway: sn-glycerol 3-phosphate from glycerol
Step 1 of 1: glycerol kinase (EC 2.7.1.30). Genes: glpK (CUS_5408, E9SI43)
  glycerol + ATP = sn-glycerol 3-phosphate + ADP + H(+) [RHEA:21644]
